Roseitalea-porphyridii (paromita98/RECONSTRUCTION-OF-GENOME-SCALE-METABOLIC-MODEL): starch biosynthesis
Organism: Roseitalea porphyridii
9 reactions and 2 genes.

1. alpha-D-Glucose 1-phosphate 1,6-phosphomutase (rxn00704_c0), EC 5.4.2.2, 2.7.5.1
   Glucose-1-phosphate ⇌ D-glucose-6-phosphate  (cytosol)

2. D-glucose-6-phosphate aldose-ketose-isomerase (rxn00558_c0), EC 5.3.1.9
   D-glucose-6-phosphate ⇌ D-fructose-6-phosphate  (cytosol)
   Genes: NZ_CP036532_1_778267_776726

3. beta-D-Glucose 6-phosphate ketol-isomerase (rxn02380_c0), EC 5.3.1.9
   beta-D-Glucose 6-phosphate ⇌ D-fructose-6-phosphate  (cytosol)
   Genes: NZ_CP036532_1_778267_776726

4. alpha-D-Glucose 6-phosphate ketol-isomerase (rxn01977_c0), EC 5.3.1.9
   D-glucose-6-phosphate ⇌ beta-D-Glucose 6-phosphate  (cytosol)
   Genes: NZ_CP036532_1_778267_776726

5. alpha-D-glucose 1,6-phosphomutase (rxn12204_c0), EC 5.4.2.2, 2.7.5.1
   Glucose-1-phosphate ⇌ beta-D-Glucose 6-phosphate  (cytosol)

6. D-Ribose 1,5-phosphomutase (rxn00778_c0), EC 5.4.2.7, 2.7.5.6
   Ribose 1-phosphate ⇌ ribose-5-phosphate  (cytosol)
   Genes: NZ_CP036532_1_697046_695862

7. alpha-D-Hexose 1-phosphate 1,6-phosphomutase (rxn02379_c0), EC 5.4.2.2, 2.7.5.1
   alpha-D-Hexose 1-phosphate ⇌ alpha-D-Hexose 6-phosphate  (cytosol)

8. D-Ribose 1,5-phosphomutase (rxn15115_c0), EC 5.4.2.7, 2.7.5.6
   Ribose 1-phosphate ⇌ alpha-D-Ribose 5-phosphate  (cytosol)
   Genes: NZ_CP036532_1_697046_695862

9. alpha-D-Glucose 6-phosphate ketol-isomerase (rxn15364_c0), EC 5.3.1.9
   6-O-phosphonato-alpha-D-glucopyranose ⇌ 6-O-phosphonato-beta-D-fructofuranose  (cytosol)
   Genes: NZ_CP036532_1_778267_776726

Genes: NZ_CP036532_1_778267_776726, NZ_CP036532_1_697046_695862